Tetrahydrofolate interconversion in Natrinema salaciae

Class: One-carbon metabolism. Proteins placed by automatic annotation (unreviewed entries).

Member: glycine hydroxymethyltransferase (EC 2.1.2.1). Genes: glyA (SAMN04489841_1535, A0A1H9FDK0)
  (6R)-5,10-methylene-5,6,7,8-tetrahydrofolate + glycine + H2O = (6S)-5,6,7,8-tetrahydrofolate + L-serine [RHEA:15481]
Member: methenyltetrahydrofolate cyclohydrolase (EC 3.5.4.9); methylenetetrahydrofolate dehydrogenase (NADP(+)) (EC 1.5.1.5). Genes: folD (SAMN04489841_1532, A0A1H9FCV9)
  (6R)-5,10-methenyltetrahydrofolate + H2O = (6R)-10-formyltetrahydrofolate + H(+) [RHEA:23700]
  (6R)-5,10-methylene-5,6,7,8-tetrahydrofolate + NADP(+) = (6R)-5,10-methenyltetrahydrofolate + NADPH [RHEA:22812]
